Pathway: Thiamine metabolism - Streptomyces huangiella
KEGG pathway shug00730
Organism: Streptomyces huangiella (Prokaryotes > Bacteria > Actinomycetota > Streptomyces)
Projected from a reference pathway through KEGG orthologs, so not all of it need apply to this organism.
Only part of this genome's gene assignments is listed here.
Class: Metabolism > Metabolism of cofactors and vitamins

[Thiamine salvage pathway, HMP/HET => TMP (module M00899, complete in this genome)]
1. 5-(2-Hydroxyethyl)-4-methylthiazole => 4-Methyl-5-(2-phosphooxyethyl)thiazole. ATP + 5-(2-Hydroxyethyl)-4-methylthiazole <=> ADP + 4-Methyl-5-(2-phosphooxyethyl)thiazole (R04448, EC 2.7.1.50). Catalysed by hydroxyethylthiazole kinase: thiM (ABVG11_33075).
2. New starting compound: 4-Amino-5-hydroxymethyl-2-methylpyrimidine => 4-Amino-2-methyl-5-(phosphooxymethyl)pyrimidine. Reaction R03471.
3. 4-Amino-2-methyl-5-(phosphooxymethyl)pyrimidine => 4-Amino-5-hydroxymethyl-2-methylpyrimidine diphosphate. Reaction R04509.
4. 4-Amino-5-hydroxymethyl-2-methylpyrimidine diphosphate + 4-Methyl-5-(2-phosphooxyethyl)thiazole => Thiamin monophosphate. 4-Amino-5-hydroxymethyl-2-methylpyrimidine diphosphate + 4-Methyl-5-(2-phosphooxyethyl)thiazole <=> Diphosphate + Thiamin monophosphate (R03223, EC 2.5.1.3). Catalysed by thiamine-phosphate pyrophosphorylase: thiE (ABVG11_27685), thiE (ABVG11_33070).

[Further reactions]
* Aminoimidazole ribotide => 4-Amino-2-methyl-5-(phosphooxymethyl)pyrimidine. Aminoimidazole ribotide + S-Adenosyl-L-methionine <=> 4-Amino-2-methyl-5-(phosphooxymethyl)pyrimidine + 5'-Deoxyadenosine + L-Methionine + Formate + CO (R03472, EC 4.1.99.17). Catalysed by phosphomethylpyrimidine synthase: thiC (ABVG11_18990).
* 4-Amino-5-hydroxymethyl-2-methylpyrimidine diphosphate + 2-(2-Carboxy-4-methylthiazol-5-yl)ethyl phosphate => Thiamin monophosphate. 4-Amino-5-hydroxymethyl-2-methylpyrimidine diphosphate + 2-(2-Carboxy-4-methylthiazol-5-yl)ethyl phosphate <=> Thiamin monophosphate + Diphosphate + CO2 (R10712, EC 2.5.1.3). Catalysed by thiamine-phosphate pyrophosphorylase: thiE.
* Glycine => Iminoglycine. Glycine + Oxygen <=> Iminoglycine + Hydrogen peroxide (R07463, EC 1.4.3.19). Catalysed by glycine oxidase: thiO (ABVG11_27670).

[Modules complete in this genome]
* Thiamine salvage pathway, HMP/HET => TMP (M00899)
